One subsystem of EMBL GEMs Vibrio pacinii DSM 19139, a genome-scale metabolic model of Vibrio pacinii DSM 19139: 14 reactions and 14 genes.
The model file names no subsystems; reactions are grouped by the subsystem or pathway that their identifiers have in BiGG, VMH, KEGG or MetaCyc, so a group may be only a fragment of its pathway.

- ATP + Alpha-D-Ribose 5-phosphate <-> AMP + H+ + 5-Phospho-alpha-D-ribose 1-diphosphate in the cytosol. Phosphoribosylpyrophosphate synthetase (EC 2.7.6.1), encoded by WP_038173074.1.
- ATP + 5-Phospho-alpha-D-ribose 1-diphosphate -> Diphosphate + 1-(5-Phosphoribosyl)-ATP in the cytosol. ATP phosphoribosyltransferase (EC 2.4.2.17), encoded by WP_038174506.1.
- H2O + 1-(5-Phosphoribosyl)-ATP -> H+ + Diphosphate + 1-(5-Phosphoribosyl)-AMP in the cytosol. Phosphoribosyl-ATP pyrophosphatase (EC 3.6.1.31), encoded by WP_038174497.1.
- H2O + 1-(5-Phosphoribosyl)-AMP -> 1-(5-Phosphoribosyl)-5-[(5-phosphoribosylamino)methylideneamino]imidazole-4-carboxamide in the cytosol. Phosphoribosyl-AMP cyclohydrolase (EC 3.5.4.19), encoded by WP_038174497.1.
- 1-(5-Phosphoribosyl)-5-[(5-phosphoribosylamino)methylideneamino]imidazole-4-carboxamide <-> 5-[(5-phospho-1-deoxyribulos-1-ylamino)methylideneamino]-1-(5-phosphoribosyl)imidazole-4-carboxamide in the cytosol. 1-(5-phosphoribosyl)-5-[(5-phosphoribosylamino)methylideneamino)imidazole-4-carboxamide isomerase (EC 5.3.1.16), encoded by WP_038174499.1.
- L-Glutamine + 5-[(5-phospho-1-deoxyribulos-1-ylamino)methylideneamino]-1-(5-phosphoribosyl)imidazole-4-carboxamide -> 5-Amino-1-(5-Phospho-D-ribosyl)imidazole-4-carboxamide + D-erythro-1-(Imidazol-4-yl)glycerol 3-phosphate + L-Glutamate + H+ in the cytosol. Imidazole-glycerol-3-phosphate synthase (EC 4.1.3.-), encoded by WP_038174498.1 and WP_038174501.1.
- D-erythro-1-(Imidazol-4-yl)glycerol 3-phosphate -> H2O + 3-(Imidazol-4-yl)-2-oxopropyl phosphate in the cytosol. Imidazoleglycerol-phosphate dehydratase (EC 4.2.1.19), encoded by WP_038174502.1.
- L-Glutamate + 3-(Imidazol-4-yl)-2-oxopropyl phosphate -> 2-Oxoglutarate + L-Histidinol phosphate in the cytosol. Histidinol-phosphate transaminase (EC 2.6.1.9), encoded by WP_038174503.1.
- H2O + L-Histidinol phosphate -> L-Histidinol + Phosphate in the cytosol. Histidinol-phosphatase (EC 3.1.3.15), encoded by WP_038174502.1.
- H2O + L-Histidinol + 2 NAD+ -> 3 H+ + L-Histidine + 2 NADH in the cytosol. Histidinol dehydrogenase (EC 1.1.1.23), encoded by WP_038174505.1.
- L-Histidine -> Ammonium + Urocanate in the cytosol. Histidase r (EC 4.3.1.3), encoded by WP_038173291.1 or WP_038174369.1.
- H2O + Urocanate -> 4-Imidazolone-5-propanoate in the cytosol. Urocanase (EC 4.2.1.49), encoded by WP_038174368.1.
- H2O + 4-Imidazolone-5-propanoate -> H+ + N-Formimidoyl-L-glutamate in the cytosol. Imidazolonepropionase (EC 3.5.2.7), encoded by WP_038174365.1.
- H+ + H2O + N-Formimidoyl-L-glutamate -> L-Glutamate + Formamide in the cytosol. Formimidoylglutamase (EC 3.5.3.8), encoded by WP_038174366.1.

Genes: WP_038174506.1, WP_038174366.1, WP_038173291.1, WP_038174369.1, WP_038174505.1, WP_038174502.1, WP_038174503.1, WP_038174498.1, WP_038174501.1, WP_038174365.1, WP_038174497.1, WP_038174499.1, WP_038173074.1, WP_038174368.1

Subsystem: Histidine metabolism